# Potri.T098900 targets

Organism: Populus trichocarpa
Source: PlantRegMap
Method: promoter scan with the factor's binding motif, no further support

Genes with the motif in their promoter (405):
Potri.001G000200 Potri.001G018000 Potri.001G021700 Potri.001G025900 Potri.001G026500 Potri.001G026900 Potri.001G036900 Potri.001G070700 Potri.001G090700 Potri.001G098600 Potri.001G102500 Potri.001G118200 Potri.001G128400 Potri.001G159300 Potri.001G164600 Potri.001G169200 Potri.001G191300 Potri.001G193200 Potri.001G196400 Potri.001G199600 Potri.001G200500 Potri.001G213400 Potri.001G215100 Potri.001G227800 Potri.001G233700
Potri.001G243400 Potri.001G247100 Potri.001G257100 Potri.001G257200 Potri.001G258400 Potri.001G260400 Potri.001G265000 Potri.001G265300 Potri.001G280100 Potri.001G287800 Potri.001G293300 Potri.001G304100 Potri.001G309300 Potri.001G347700 Potri.001G350800 Potri.001G369700 Potri.001G375200 Potri.001G376200 Potri.001G382400 Potri.001G383000 Potri.001G383400 Potri.001G392500 Potri.001G396800 Potri.001G397100 Potri.001G417900
Potri.001G420500 Potri.001G421000 Potri.001G426200 Potri.001G454600 Potri.001G464000 Potri.002G001800 Potri.002G003500 Potri.002G031000 Potri.002G039300 Potri.002G042900 Potri.002G043700 Potri.002G126700 Potri.002G128400 Potri.002G133400 Potri.002G138300 Potri.002G148700 Potri.002G149400 Potri.002G153600 Potri.002G158800 Potri.002G165700 Potri.002G183900 Potri.002G198700 Potri.002G230400 Potri.002G255000 Potri.002G257700
Potri.002G259300 Potri.003G013000 Potri.003G015000 Potri.003G021600 Potri.003G029000 Potri.003G064500 Potri.003G071700 Potri.003G075700 Potri.003G090700 Potri.003G094600 Potri.003G108100 Potri.003G108400 Potri.003G123000 Potri.003G127600 Potri.003G129900 Potri.003G141400 Potri.003G142200 Potri.003G146000 Potri.003G152200 Potri.003G166400 Potri.003G167700 Potri.003G176800 Potri.003G182100 Potri.003G188500 Potri.003G206600
Potri.003G211200 Potri.003G213100 Potri.003G217900 Potri.003G220000 Potri.004G003500 Potri.004G013900 Potri.004G016100 Potri.004G017000 Potri.004G017800 Potri.004G028300 Potri.004G034300 Potri.004G056400 Potri.004G079200 Potri.004G081600 Potri.004G082600 Potri.004G098500 Potri.004G108500 Potri.004G113200 Potri.004G113300 Potri.004G124700 Potri.004G130500 Potri.004G156600 Potri.004G156900 Potri.004G157900 Potri.004G159700
Potri.004G165200 Potri.004G172400 Potri.004G197700 Potri.004G201300 Potri.004G205500 Potri.004G214500 Potri.004G222600 Potri.004G228100 Potri.005G004300 Potri.005G020000 Potri.005G021300 Potri.005G023800 Potri.005G030800 Potri.005G031300 Potri.005G031700 Potri.005G034200 Potri.005G034300 Potri.005G039200 Potri.005G043100 Potri.005G050400 Potri.005G057300 Potri.005G058300 Potri.005G073700 Potri.005G092500 Potri.005G098800
Potri.005G114100 Potri.005G115400 Potri.005G126700 Potri.005G131600 Potri.005G146300 Potri.005G149300 Potri.005G162200 Potri.005G176300 Potri.005G201700 Potri.005G205400 Potri.005G215700 Potri.005G218700 Potri.005G244200 Potri.005G245000 Potri.005G253300 Potri.006G000700 Potri.006G003100 Potri.006G024200 Potri.006G049300 Potri.006G092200 Potri.006G093400 Potri.006G106500 Potri.006G125000 Potri.006G132200 Potri.006G193000
Potri.006G196400 Potri.006G207700 Potri.006G221900 Potri.006G226700 Potri.006G238400 Potri.006G252900 Potri.006G269300 Potri.006G279800 Potri.007G031700 Potri.007G060500 Potri.007G062500 Potri.007G080600 Potri.007G086800 Potri.007G092400 Potri.007G115500 Potri.007G121500 Potri.007G134100 Potri.007G143000 Potri.007G143200 Potri.008G001900 Potri.008G014100 Potri.008G022900 Potri.008G025700 Potri.008G032400 Potri.008G034300
Potri.008G041900 Potri.008G054200 Potri.008G062700 Potri.008G076800 Potri.008G083400 Potri.008G084800 Potri.008G102600 Potri.008G103400 Potri.008G110500 Potri.008G118000 Potri.008G182800 Potri.008G202800 Potri.009G008100 Potri.009G011100 Potri.009G013700 Potri.009G033700 Potri.009G037400 Potri.009G044000 Potri.009G045200 Potri.009G075400 Potri.009G081300 Potri.009G093700 Potri.009G097100 Potri.009G101300 Potri.009G102400
Potri.009G118100 Potri.009G124500 Potri.009G135600 Potri.009G137500 Potri.009G147500 Potri.009G153300 Potri.009G166400 Potri.009G166700 Potri.010G001200 Potri.010G003600 Potri.010G019200 Potri.010G045200 Potri.010G049000 Potri.010G050600 Potri.010G055300 Potri.010G055900 Potri.010G083700 Potri.010G088500 Potri.010G101900 Potri.010G104900 Potri.010G134400 Potri.010G142100 Potri.010G146300 Potri.010G150400 Potri.010G151700
Potri.010G172500 Potri.010G177000 Potri.010G184500 Potri.010G195000 Potri.010G200000 Potri.010G200900 Potri.010G202900 Potri.010G206300 Potri.010G206900 Potri.010G239600 Potri.011G009300 Potri.011G018000 Potri.011G023300 Potri.011G036900 Potri.011G048900 Potri.011G049200 Potri.011G065300 Potri.011G079000 Potri.011G100000 Potri.011G113400 Potri.011G158600 Potri.012G005800 Potri.012G014600 Potri.012G018900 Potri.012G038600
Potri.012G048900 Potri.012G053900 Potri.012G074900 Potri.012G078100 Potri.012G080500 Potri.012G085900 Potri.012G086200 Potri.012G089500 Potri.012G125900 Potri.012G136700 Potri.012G145100 Potri.013G000100 Potri.013G009700 Potri.013G011700 Potri.013G032900 Potri.013G059400 Potri.013G060100 Potri.013G089700 Potri.013G095200 Potri.013G116200 Potri.013G137200 Potri.013G153700 Potri.014G000200 Potri.014G016200 Potri.014G028100
Potri.014G031500 Potri.014G041000 Potri.014G057000 Potri.014G058000 Potri.014G062300 Potri.014G067200 Potri.014G089500 Potri.014G101000 Potri.014G116400 Potri.014G126800 Potri.014G133800 Potri.014G146900 Potri.014G148100 Potri.014G158800 Potri.014G169200 Potri.014G169300 Potri.014G186300 Potri.014G193700 Potri.015G006000 Potri.015G013700 Potri.015G019700 Potri.015G020900 Potri.015G026700 Potri.015G083800 Potri.015G092200
Potri.015G103600 Potri.015G110200 Potri.015G114200 Potri.015G118100 Potri.015G132500 Potri.016G014200 Potri.016G016100 Potri.016G021200 Potri.016G021700 Potri.016G025700 Potri.016G027300 Potri.016G030600 Potri.016G033500 Potri.016G033800 Potri.016G035400 Potri.016G061600 Potri.016G073900 Potri.016G075100 Potri.016G093000 Potri.016G096900 Potri.016G101900 Potri.016G104000 Potri.016G111800 Potri.016G122000 Potri.016G122300
Potri.016G139800 Potri.017G018900 Potri.017G019200 Potri.017G020600 Potri.017G020700 Potri.017G021500 Potri.017G021600 Potri.017G022100 Potri.017G022400 Potri.017G032500 Potri.017G034200 Potri.017G062000 Potri.017G074600 Potri.017G082300 Potri.017G087900 Potri.017G089300 Potri.017G090300 Potri.017G095600 Potri.017G106500 Potri.017G110400 Potri.017G135200 Potri.017G135600 Potri.017G142800 Potri.017G149400 Potri.017G149700
Potri.018G016100 Potri.018G026100 Potri.018G038200 Potri.018G141200 Potri.018G141400 Potri.018G143000 Potri.019G027400 Potri.019G028700 Potri.019G035800 Potri.019G040300 Potri.019G053200 Potri.019G076800 Potri.019G096700 Potri.019G103700 Potri.019G121400 Potri.019G123300 Potri.019G134000 Potri.T008600 Potri.T009600 Potri.T011700 Potri.T017100 Potri.T032500 Potri.T034300 Potri.T044300 Potri.T055300
Potri.T056000 Potri.T061300 Potri.T070600 Potri.T078400 Potri.T085200
